phaeogem Halopteris paniculata: C4 photosynthetic carbon assimilation cycle, PEPCK type
Organism: Halopteris paniculata
10 reactions and 28 genes.

reaction | equation | compartment | EC | gene rule | PMID
L-Alanine:2-oxoglutarate aminotransferase | 2-oxoglutarate + L-alanine <-> L-glutamate + pyruvate | cytosol | - | (H_paniculata_contig4542_11407_1) or (H_paniculata_contig1597_3461_1) | -
L-Aspartate:2-oxoglutarate aminotransferase | L-aspartate + 2-oxoglutarate <-> oxaloacetate + L-glutamate | cytosol | - | (H_paniculata_contig2768_7581_1) or (H_paniculata_contig1676_3810_1) or (H_paniculata_contig410_10567_1) | -
L-Aspartate:2-oxoglutarate aminotransferase | 2-oxoglutarate + L-aspartate <-> oxaloacetate + L-glutamate | cytosol | - | (H_paniculata_contig1676_3810_1) or (H_paniculata_contig2768_7581_1) | -
L-Alanine:2-oxoglutarate aminotransferase | 2-oxoglutarate + L-alanine <-> L-glutamate + pyruvate | cytosol | - | (H_paniculata_contig4542_11407_1) or (H_paniculata_contig1597_3461_1) | -
ATP:pyruvate,orthophosphate phosphotransferase | pyruvate + phosphate + ATP <-> H+ + phosphoenolpyruvate + AMP + diphosphate | cytosol | - | H_paniculata_contig1468_2794_1 | -
PEP carboxylase | hydrogencarbonate + phosphoenolpyruvate -> phosphate + oxaloacetate | cytosol | - | (H_paniculata_contig8784_16698_1) or (H_paniculata_contig34740_9264_1) or (H_paniculata_contig23082_6204_1) | -
malate dehydrogenase (NADP+) | (S)-malate + NADP+ <-> H+ + NADPH + oxaloacetate | cytosol | - | H_paniculata_contig1493_2935_1 | -
ATP:oxaloacetate carboxy-lyase (transphosphorylating) | oxaloacetate + ATP <-> CO2 + phosphoenolpyruvate + ADP | cytosol | - | H_paniculata_contig4353_11076_1 | -
(S)-Malate:NADP+ oxidoreductase(oxaloacetate-decarboxylating) | (S)-malate + NADP+ -> pyruvate + CO2 + NADPH | cytosol | - | (H_paniculata_contig14693_2800_1) or (H_paniculata_contig20266_5239_1 and H_paniculata_contig16218_3579_1) or (H_paniculata_contig5236_12600_1) or (H_paniculata_contig568_13222_1) or (H_paniculata_contig4505_11336_1) or (H_paniculata_contig20266_5239_1) or (H_paniculata_contig16218_3579_1) or (H_paniculata_contig3801_9971_1) | -
Carbonic acid hydro-lyase | hydrogencarbonate + H+ <-> CO2 + H2O | cytosol | - | (H_paniculata_contig4871_12004_1) or (H_paniculata_contig2987_8110_1) or (H_paniculata_contig223_5934_1) or (H_paniculata_contig20672_5368_1 and H_paniculata_contig8347_16363_1 and H_paniculata_contig5503_12972_1 and H_paniculata_contig15524_3229_1) or (H_paniculata_contig2987_8110_1 and H_paniculata_contig223_5934_1) or (H_paniculata_contig223_5933_1) or (H_paniculata_contig15524_3229_1 and H_paniculata_contig20672_5368_1 and H_paniculata_contig4871_12004_1 and H_paniculata_contig5503_12972_1 and H_paniculata_contig8347_16363_1) or (H_paniculata_contig6865_14784_1) or (H_paniculata_contig20672_5368_1) or (H_paniculata_contig8347_16363_1 and H_paniculata_contig5503_12972_1 and H_paniculata_contig15524_3229_1) or (H_paniculata_contig2730_7475_1) | -

Genes: H_paniculata_contig4542_11407_1, H_paniculata_contig1597_3461_1, H_paniculata_contig2768_7581_1, H_paniculata_contig1676_3810_1, H_paniculata_contig410_10567_1, H_paniculata_contig1493_2935_1, H_paniculata_contig14693_2800_1, H_paniculata_contig20266_5239_1, H_paniculata_contig16218_3579_1, H_paniculata_contig5236_12600_1, H_paniculata_contig568_13222_1, H_paniculata_contig4505_11336_1, H_paniculata_contig3801_9971_1, H_paniculata_contig8784_16698_1, H_paniculata_contig34740_9264_1, H_paniculata_contig23082_6204_1, H_paniculata_contig4353_11076_1, H_paniculata_contig1468_2794_1, H_paniculata_contig4871_12004_1, H_paniculata_contig2987_8110_1, H_paniculata_contig223_5934_1, H_paniculata_contig20672_5368_1, H_paniculata_contig8347_16363_1, H_paniculata_contig5503_12972_1, H_paniculata_contig15524_3229_1, H_paniculata_contig223_5933_1, H_paniculata_contig6865_14784_1, H_paniculata_contig2730_7475_1